Pyruvate metabolism - Bradyrhizobium ottawaense
KEGG pathway bot00620
Organism: Bradyrhizobium ottawaense (Prokaryotes > Bacteria > Alphaproteobacteria > Bradyrhizobium)
The steps and any description are KEGG's general ones. This genome's genes are matched to them by orthology.
Class: Metabolism > Carbohydrate metabolism

[Pyruvate oxidation, pyruvate => acetyl-CoA (module M00307, complete in this genome)]
1. Pyruvate + Thiamin diphosphate => 2-(alpha-Hydroxyethyl)thiamine diphosphate. Pyruvate + Thiamin diphosphate <=> 2-(alpha-Hydroxyethyl)thiamine diphosphate + CO2 (R00014, EC 1.2.4.1). Catalysed by pyruvate dehydrogenase E1 component subunit alpha: pdhA (CIT37_30250); pyruvate dehydrogenase E1 component subunit beta: CIT37_30255; pyruvate dehydrogenase E1 component: mdeB (CIT37_06835), CIT37_39490, aceE (CIT37_42070).
2. 2-(alpha-Hydroxyethyl)thiamine diphosphate + Enzyme N6-(lipoyl)lysine <=> [Dihydrolipoyllysine-residue acetyltransferase] S-acetyldihydrolipoyllysine + Thiamin diphosphate (R03270, EC 1.2.4.1). Catalysed by pyruvate dehydrogenase E1 component subunit alpha: pdhA; pyruvate dehydrogenase E1 component subunit beta: CIT37_30255; pyruvate dehydrogenase E1 component: mdeB, CIT37_39490, aceE.
3. [Dihydrolipoyllysine-residue acetyltransferase] S-acetyldihydrolipoyllysine <=> Acetyl-CoA + Enzyme N6-(dihydrolipoyl)lysine. Acetyl-CoA + Enzyme N6-(dihydrolipoyl)lysine <=> CoA + [Dihydrolipoyllysine-residue acetyltransferase] S-acetyldihydrolipoyllysine (R02569, EC 2.3.1.12). Catalysed by pyruvate dehydrogenase E2 component (dihydrolipoyllysine-residue acetyltransferase): CIT37_06830, CIT37_30270, CIT37_35900.
  Alternative to steps 1-3: Pyruvate => Acetyl-CoA. Pyruvate + CoA + NAD+ <=> Acetyl-CoA + CO2 + NADH + H+ (R00209, EC 1.2.1.104). Catalysed by pyruvate dehydrogenase E1 component subunit alpha: pdhA; pyruvate dehydrogenase E1 component subunit beta: CIT37_30255; pyruvate dehydrogenase E1 component: mdeB, CIT37_39490, aceE; dihydrolipoyl dehydrogenase: lpdA (CIT37_06825), lpdA (CIT37_12205), lpdA (CIT37_30280), lpdA (CIT37_35895); pyruvate dehydrogenase E2 component (dihydrolipoyllysine-residue acetyltransferase): CIT37_06830, CIT37_30270, CIT37_35900. Alternatively: 2 Reduced ferredoxin + Acetyl-CoA + CO2 + 2 H+ <=> 2 Oxidized ferredoxin + Pyruvate + CoA (R01196, EC 1.2.7.11). Catalysed by 2-oxoglutarate/2-oxoacid ferredoxin oxidoreductase subunit alpha: CIT37_20915; 2-oxoglutarate/2-oxoacid ferredoxin oxidoreductase subunit beta: CIT37_20910.
4. Enzyme N6-(dihydrolipoyl)lysine <=> Enzyme N6-(lipoyl)lysine. Enzyme N6-(dihydrolipoyl)lysine + NAD+ <=> Enzyme N6-(lipoyl)lysine + NADH + H+ (R07618, EC 1.8.1.4). Catalysed by dihydrolipoyl dehydrogenase: lpdA.

[Phosphate acetyltransferase-acetate kinase pathway, acetyl-CoA => acetate (module M00579, complete in this genome)]
1. Acetyl-CoA <=> Acetyl phosphate. Acetyl-CoA + Orthophosphate <=> CoA + Acetyl phosphate (R00230, EC 2.3.1.8). Catalysed by phosphate acetyltransferase: CIT37_31515.
2. Acetyl phosphate <=> Acetate. ATP + Acetate <=> ADP + Acetyl phosphate (R00315, EC 2.7.2.1). Catalysed by acetate kinase: CIT37_41140.

[CAM (Crassulacean acid metabolism), dark (module M00168, complete in this genome)]
1. Phosphoenolpyruvate + CO2 => Oxaloacetate. Orthophosphate + Oxaloacetate <=> H2O + Phosphoenolpyruvate + CO2 (R00345, EC 4.1.1.31). Catalysed by phosphoenolpyruvate carboxylase: ppc (CIT37_38810).
2. Oxaloacetate <=> (S)-Malate. (S)-Malate + NAD+ <=> Oxaloacetate + NADH + H+ (R00342, EC 1.1.1.37). Catalysed by malate dehydrogenase: mdh (CIT37_12170).

[CAM (Crassulacean acid metabolism), light (module M00169, complete in this genome)]
1. (S)-Malate <=> Pyruvate + CO2. (S)-Malate + NADP+ <=> Pyruvate + CO2 + NADPH + H+ (R00216, EC 1.1.1.40). Catalysed by malate dehydrogenase (oxaloacetate-decarboxylating)(NADP+): CIT37_22195, CIT37_33305, CIT37_35875.
2. Pyruvate <=> Phosphoenolpyruvate. ATP + Pyruvate + Orthophosphate <=> AMP + Phosphoenolpyruvate + Diphosphate (R00206, EC 2.7.9.1). Catalysed by pyruvate, orthophosphate dikinase: ppdK (CIT37_41015).

[Further reactions]
  Phosphoenolpyruvate => Pyruvate. ATP + Pyruvate <=> ADP + Phosphoenolpyruvate (R00200, EC 2.7.1.40). Catalysed by pyruvate kinase: pyk (CIT37_19450).
  Acetyl phosphate => Acetate. Acetyl phosphate + H2O <=> Acetate + Orthophosphate (R00317, EC 3.6.1.7). Catalysed by acylphosphatase: CIT37_28010.
  Acetate <=> Acetyl adenylate. ATP + Acetate <=> Diphosphate + Acetyl adenylate (R00316, EC 6.2.1.1). Catalysed by acetyl-CoA synthetase: acs (CIT37_11545), CIT37_18395, CIT37_34195.
  Acetyl adenylate <=> Acetyl-CoA. Acetyl adenylate + CoA <=> AMP + Acetyl-CoA (R00236, EC 6.2.1.1). Catalysed by acetyl-CoA synthetase: acs, CIT37_18395, CIT37_34195.
  Acetyl-CoA => Acetoacetyl-CoA. 2 Acetyl-CoA <=> CoA + Acetoacetyl-CoA (R00238, EC 2.3.1.9). Catalysed by acetyl-CoA C-acetyltransferase: CIT37_00495, CIT37_13590, CIT37_15895, CIT37_23380, CIT37_27630, CIT37_34240, CIT37_34390, CIT37_35460, CIT37_35885, CIT37_38920.
  Acetyl-CoA => (S)-Malate. (S)-Malate + CoA <=> Acetyl-CoA + H2O + Glyoxylate (R00472, EC 2.3.3.9). Catalysed by malate synthase: CIT37_06105.
  Oxaloacetate => Pyruvate. Oxaloacetate <=> Pyruvate + CO2 (R00217, EC 4.1.1.112). Catalysed by oxaloacetate decarboxylase: CIT37_28005.
  Pyruvate => Acetate. Pyruvate + Ubiquinone + H2O <=> Acetate + Ubiquinol + CO2 (R03145, EC 1.2.5.1). Catalysed by pyruvate dehydrogenase (quinone): poxB (CIT37_18670), CIT37_40585.
  Acetyl-CoA => Malonyl-CoA. ATP + Acetyl-CoA + HCO3- <=> ADP + Orthophosphate + Malonyl-CoA (R00742, EC 6.4.1.2). Catalysed by acetyl-CoA carboxylase, biotin carboxylase subunit: accC (CIT37_32645); acetyl-CoA carboxylase carboxyl transferase subunit alpha: CIT37_13825; acetyl-CoA carboxylase carboxyl transferase subunit beta: accD (CIT37_10525); acetyl-CoA carboxylase biotin carboxyl carrier protein: accB (CIT37_32640).
  Acetyl-CoA <=> Acetate. Acetyl-CoA + Propanoate <=> Acetate + Propanoyl-CoA (R00928, EC 2.8.3.1). Catalysed by propionate CoA-transferase: CIT37_09900.
  Acetyl-CoA => alpha-Isopropylmalate. alpha-Isopropylmalate + CoA <=> Acetyl-CoA + 3-Methyl-2-oxobutanoic acid + H2O (R01213, EC 2.3.3.13). Catalysed by 2-isopropylmalate synthase: CIT37_22375, cimA (CIT37_34970).
  (R)-Lactate => Pyruvate. (R)-Lactate + 2 Ferricytochrome c <=> Pyruvate + 2 Ferrocytochrome c + 2 H+ (R00197, EC 1.1.2.4). Catalysed by D-lactate dehydrogenase (cytochrome): CIT37_21825, CIT37_35680, CIT37_37025.
  Oxaloacetate <=> Phosphoenolpyruvate. ATP + Oxaloacetate <=> ADP + Phosphoenolpyruvate + CO2 (R00341, EC 4.1.1.49). Catalysed by phosphoenolpyruvate carboxykinase (ATP): CIT37_15820.
  Phosphoenolpyruvate => Pyruvate. Nucleoside triphosphate + Pyruvate <=> NDP + Phosphoenolpyruvate (R02320, EC 2.7.1.40). Catalysed by pyruvate kinase: pyk.
  (S)-Malate <=> Fumarate. (S)-Malate <=> Fumarate + H2O (R01082, EC 4.2.1.2). Catalysed by fumarate hydratase, class I: CIT37_25345; fumarate hydratase, class II: fumC (CIT37_21990).
  (S)-Lactate => Pyruvate. (S)-Lactate + 2 Ferricytochrome c <=> Pyruvate + 2 Ferrocytochrome c + 2 H+ (R00196, EC 1.1.2.3). Catalysed by L-lactate dehydrogenase (cytochrome): CIT37_18180.
  Acetaldehyde <=> Acetate. Acetaldehyde + NAD+ + H2O <=> Acetate + NADH + H+ (R00710, EC 1.2.1.3). Catalysed by aldehyde dehydrogenase (NAD+): CIT37_17205, CIT37_39485.
  Acetaldehyde <=> Acetate. Acetaldehyde + NADP+ + H2O <=> Acetate + NADPH + H+ (R00711, EC 1.2.1.-). Catalysed by aldehyde dehydrogenase: adh (CIT37_30245).
  Ethanol <=> Acetaldehyde. Ethanol + NAD+ <=> Acetaldehyde + NADH + H+ (R00754, EC 1.1.1.1). Catalysed by S-(hydroxymethyl)glutathione dehydrogenase / alcohol dehydrogenase: CIT37_07155, CIT37_08235, CIT37_23155; alcohol dehydrogenase, propanol-preferring: adhP (CIT37_26065), CIT37_33550, CIT37_39680.
  (R)-S-Lactoylglutathione => (R)-Lactate. (R)-S-Lactoylglutathione + H2O <=> Glutathione + (R)-Lactate (R01736, EC 3.1.2.6). Catalysed by hydroxyacylglutathione hydrolase: CIT37_09840, gloB (CIT37_13610).
  (R)-Lactaldehyde <=> Methylglyoxal. (R)-Lactaldehyde + NAD+ <=> Methylglyoxal + NADH + H+ (R02527, EC 1.1.1.79). Catalysed by glyoxylate/hydroxypyruvate reductase: CIT37_19260, CIT37_21060.
  (R)-S-Lactoylglutathione <=> Methylglyoxal. (R)-S-Lactoylglutathione <=> Glutathione + Methylglyoxal (R02530, EC 4.4.1.5). Catalysed by lactoylglutathione lyase: CIT37_17750, CIT37_27675, CIT37_32020.
  Ethanol <=> Acetaldehyde. Ethanol + 2 Ferricytochrome c <=> 2 Ferrocytochrome c + Acetaldehyde + 2 H+ (R05198, EC 1.1.2.8). Catalysed by alcohol dehydrogenase (cytochrome c): CIT37_23130, CIT37_23200.

[Compounds on the reference map, across all species]
Pyruvate; Acetyl-CoA; Acetate; Oxaloacetate; Succinate; Formate; Thiamin diphosphate; Phosphoenolpyruvate; Malonyl-CoA; Acetaldehyde; Fumarate; (S)-Malate; (S)-Lactate; Acetyl phosphate; (R)-Lactate; Acetoacetyl-CoA; (S)-Lactaldehyde; Ethanol; Methylglyoxal; (R)-Lactaldehyde; (R)-2-Hydroxybutane-1,2,4-tricarboxylate; (R)-2-Ethylmalate; alpha-Isopropylmalate; Acetylenedicarboxylate; (R)-S-Lactoylglutathione; 2-Hydroxyethylenedicarboxylate; 2-(alpha-Hydroxyethyl)thiamine diphosphate; Acetyl adenylate; 2-Propylmalate; Enzyme N6-(lipoyl)lysine; Enzyme N6-(dihydrolipoyl)lysine; [Dihydrolipoyllysine-residue acetyltransferase] S-acetyldihydrolipoyllysine

[Modules complete in this genome]
  Phosphate acetyltransferase-acetate kinase pathway, acetyl-CoA => acetate (M00579)
  CAM (Crassulacean acid metabolism), dark (M00168)
  Pyruvate oxidation, pyruvate => acetyl-CoA (M00307)
  CAM (Crassulacean acid metabolism), light (M00169)

[Related pathways]
  Glycolysis / Gluconeogenesis; Citrate cycle (TCA cycle); Fatty acid biosynthesis; Alanine, aspartate and glutamate metabolism; Glycine, serine and threonine metabolism; Valine, leucine and isoleucine biosynthesis; Lysine biosynthesis; Glyoxylate and dicarboxylate metabolism; Propanoate metabolism; Butanoate metabolism; Nicotinate and nicotinamide metabolism; Biosynthesis of enediyne antibiotics
